Clusters of the STRING functional association network
Organism: Streptosporangium amethystogenes

Mixed, incl. Domain of unknown function (DUF1707), and PmbA/TldA metallopeptidase domain 1: GCA_000721075_00446; GCA_000721075_00469; GCA_000721075_00470; GCA_000721075_00866; GCA_000721075_01537; GCA_000721075_02626; GCA_000721075_03394; GCA_000721075_03700; GCA_000721075_03750; GCA_000721075_03751; GCA_000721075_04191; GCA_000721075_04198; GCA_000721075_04232; GCA_000721075_04233; GCA_000721075_04324; GCA_000721075_06482; GCA_000721075_07793
Mixed, incl. Domain of unknown function (DUF1707), and Transcriptional regulator PadR-like family: GCA_000721075_00446; GCA_000721075_00866; GCA_000721075_01537; GCA_000721075_02626; GCA_000721075_03394; GCA_000721075_03700; GCA_000721075_04191; GCA_000721075_04198; GCA_000721075_04232; GCA_000721075_04233; GCA_000721075_04324; GCA_000721075_06482
Mixed, incl. Domain of unknown function (DUF1707): GCA_000721075_00446; GCA_000721075_00866; GCA_000721075_01537; GCA_000721075_02626; GCA_000721075_04198; GCA_000721075_04324
Type II secretion system (T2SS), protein F, and Cellulose biosynthesis protein BcsQ: GCA_000721075_07147; GCA_000721075_07575; GCA_000721075_07576; GCA_000721075_07577; GCA_000721075_07578
Mixed, incl. MDMPI C-terminal domain, and Peptidase family M48: GCA_000721075_02441; GCA_000721075_02442; GCA_000721075_02443; GCA_000721075_02444; GCA_000721075_02445; GCA_000721075_02446
PspC domain, and PspA/IM30 family: GCA_000721075_00137; GCA_000721075_00661; GCA_000721075_01308; GCA_000721075_02447; GCA_000721075_03280; GCA_000721075_03455; GCA_000721075_06656
Mixed, incl. LytR_cpsA_psr family, and 50S ribosome-binding GTPase: GCA_000721075_01468; GCA_000721075_01481; GCA_000721075_01482; GCA_000721075_02096; GCA_000721075_05010; GCA_000721075_05349; GCA_000721075_05350; GCA_000721075_05351; GCA_000721075_05716; GCA_000721075_06110; GCA_000721075_06111; GCA_000721075_06112; GCA_000721075_06994; GCA_000721075_06995; GCA_000721075_07079; GCA_000721075_07251; GCA_000721075_07727; GCA_000721075_07810; GCA_000721075_07811
Mixed, incl. 50S ribosome-binding GTPase, and SURF1 family: GCA_000721075_02096; GCA_000721075_05010; GCA_000721075_05349; GCA_000721075_05350; GCA_000721075_05351; GCA_000721075_06110; GCA_000721075_06111; GCA_000721075_06112; GCA_000721075_06994; GCA_000721075_06995; GCA_000721075_07251; GCA_000721075_07810; GCA_000721075_07811
Mixed, incl. SURF1 family, and SseB protein N-terminal domain: GCA_000721075_02096; GCA_000721075_05010; GCA_000721075_07251; GCA_000721075_07810; GCA_000721075_07811
50S ribosome-binding GTPase, and Ribosome biogenesis: GCA_000721075_05349; GCA_000721075_05350; GCA_000721075_05351; GCA_000721075_06994; GCA_000721075_06995
Mixed, incl. LytR cell envelope-related transcriptional attenuator, and Metallopeptidase family M24: GCA_000721075_01468; GCA_000721075_01481; GCA_000721075_01482; GCA_000721075_05716; GCA_000721075_07079; GCA_000721075_07727
Sigma factor antagonist activity, and Anti-sigma factor antagonist activity: GCA_000721075_00130; GCA_000721075_00131; GCA_000721075_00132; GCA_000721075_00133; GCA_000721075_00319; GCA_000721075_00320; GCA_000721075_00379; GCA_000721075_00402; GCA_000721075_00512; GCA_000721075_01130; GCA_000721075_01339; GCA_000721075_01483; GCA_000721075_01594; GCA_000721075_01909; GCA_000721075_01986; GCA_000721075_01987; GCA_000721075_02876; GCA_000721075_02994; GCA_000721075_02995; GCA_000721075_03002; GCA_000721075_03081; GCA_000721075_03104; GCA_000721075_03122; GCA_000721075_03339; GCA_000721075_03503; GCA_000721075_03530; GCA_000721075_03615; GCA_000721075_04557; GCA_000721075_04804; GCA_000721075_04995; GCA_000721075_04996; GCA_000721075_04997; GCA_000721075_05151; GCA_000721075_05263; GCA_000721075_05268; GCA_000721075_05290; GCA_000721075_05654; GCA_000721075_05655; GCA_000721075_05656; GCA_000721075_05658; GCA_000721075_05659; GCA_000721075_05750; GCA_000721075_05875; GCA_000721075_05876; GCA_000721075_06374; GCA_000721075_06381; GCA_000721075_06537; GCA_000721075_06907; GCA_000721075_06935; GCA_000721075_06983; GCA_000721075_07095; GCA_000721075_07441; GCA_000721075_07532; GCA_000721075_07693; GCA_000721075_07858; GCA_000721075_08386
Sigma factor antagonist activity, and Anti-sigma factor antagonist activity: GCA_000721075_00130; GCA_000721075_00131; GCA_000721075_00132; GCA_000721075_00133; GCA_000721075_00319; GCA_000721075_00320; GCA_000721075_00379; GCA_000721075_00402; GCA_000721075_00512; GCA_000721075_01130; GCA_000721075_01339; GCA_000721075_01483; GCA_000721075_01594; GCA_000721075_01909; GCA_000721075_02876; GCA_000721075_02995; GCA_000721075_03002; GCA_000721075_03081; GCA_000721075_03104; GCA_000721075_03122; GCA_000721075_03503; GCA_000721075_03530; GCA_000721075_03615; GCA_000721075_04557; GCA_000721075_04804; GCA_000721075_04995; GCA_000721075_04996; GCA_000721075_04997; GCA_000721075_05151; GCA_000721075_05263; GCA_000721075_05268; GCA_000721075_05290; GCA_000721075_05654; GCA_000721075_05655; GCA_000721075_05656; GCA_000721075_05658; GCA_000721075_05659; GCA_000721075_05750; GCA_000721075_05875; GCA_000721075_06374; GCA_000721075_06381; GCA_000721075_06537; GCA_000721075_06907; GCA_000721075_06983; GCA_000721075_07095; GCA_000721075_07441; GCA_000721075_07532; GCA_000721075_07693; GCA_000721075_07858; GCA_000721075_08386
Sigma factor antagonist activity, and Anti-sigma factor antagonist activity: GCA_000721075_00319; GCA_000721075_00320; GCA_000721075_00379; GCA_000721075_00402; GCA_000721075_00512; GCA_000721075_01130; GCA_000721075_01339; GCA_000721075_01483; GCA_000721075_01909; GCA_000721075_02876; GCA_000721075_02995; GCA_000721075_03002; GCA_000721075_03081; GCA_000721075_03104; GCA_000721075_03122; GCA_000721075_03503; GCA_000721075_03530; GCA_000721075_03615; GCA_000721075_04557; GCA_000721075_04804; GCA_000721075_04995; GCA_000721075_04996; GCA_000721075_04997; GCA_000721075_05151; GCA_000721075_05263; GCA_000721075_05268; GCA_000721075_05290; GCA_000721075_05654; GCA_000721075_05655; GCA_000721075_05656; GCA_000721075_05658; GCA_000721075_05659; GCA_000721075_05750; GCA_000721075_05875; GCA_000721075_06374; GCA_000721075_06381; GCA_000721075_06537; GCA_000721075_06907; GCA_000721075_06983; GCA_000721075_07095; GCA_000721075_07441; GCA_000721075_07532; GCA_000721075_07693; GCA_000721075_07858; GCA_000721075_08386
STAS domain, and Sigma factor antagonist activity: GCA_000721075_00379; GCA_000721075_00402; GCA_000721075_01130; GCA_000721075_01339; GCA_000721075_01483; GCA_000721075_01909; GCA_000721075_02995; GCA_000721075_03002; GCA_000721075_03081; GCA_000721075_03104; GCA_000721075_03122; GCA_000721075_03503; GCA_000721075_03530; GCA_000721075_03615; GCA_000721075_04557; GCA_000721075_04804; GCA_000721075_04995; GCA_000721075_04996; GCA_000721075_04997; GCA_000721075_05151; GCA_000721075_05263; GCA_000721075_05268; GCA_000721075_05290; GCA_000721075_05750; GCA_000721075_05875; GCA_000721075_06374; GCA_000721075_06381; GCA_000721075_06537; GCA_000721075_06907; GCA_000721075_06983; GCA_000721075_07441; GCA_000721075_07532; GCA_000721075_07693; GCA_000721075_07858; GCA_000721075_08386
STAS domain, and Protein serine/threonine phosphatase activity: GCA_000721075_00379; GCA_000721075_00402; GCA_000721075_01130; GCA_000721075_01339; GCA_000721075_01483; GCA_000721075_02995; GCA_000721075_03002; GCA_000721075_03081; GCA_000721075_03104; GCA_000721075_03122; GCA_000721075_03503; GCA_000721075_04557; GCA_000721075_04804; GCA_000721075_04995; GCA_000721075_04996; GCA_000721075_04997; GCA_000721075_05151; GCA_000721075_05263; GCA_000721075_05268; GCA_000721075_05290; GCA_000721075_05750; GCA_000721075_05875; GCA_000721075_06374; GCA_000721075_06381; GCA_000721075_06907; GCA_000721075_06983; GCA_000721075_07441; GCA_000721075_07532; GCA_000721075_07858
STAS domain, and Protein serine/threonine phosphatase activity: GCA_000721075_00379; GCA_000721075_00402; GCA_000721075_01130; GCA_000721075_01339; GCA_000721075_01483; GCA_000721075_02995; GCA_000721075_03081; GCA_000721075_03104; GCA_000721075_03122; GCA_000721075_04557; GCA_000721075_04804; GCA_000721075_05151; GCA_000721075_05263; GCA_000721075_05268; GCA_000721075_05290; GCA_000721075_05750; GCA_000721075_05875; GCA_000721075_06374; GCA_000721075_06381; GCA_000721075_06907; GCA_000721075_06983; GCA_000721075_07441; GCA_000721075_07532; GCA_000721075_07858
STAS domain, and Protein serine/threonine phosphatase activity: GCA_000721075_01130; GCA_000721075_01483; GCA_000721075_02995; GCA_000721075_03081; GCA_000721075_03104; GCA_000721075_03122; GCA_000721075_04557; GCA_000721075_04804; GCA_000721075_05268; GCA_000721075_05290; GCA_000721075_05750; GCA_000721075_05875; GCA_000721075_06374; GCA_000721075_06381; GCA_000721075_06983; GCA_000721075_07441; GCA_000721075_07858
STAS domain, and Protein serine/threonine phosphatase activity: GCA_000721075_01130; GCA_000721075_01483; GCA_000721075_02995; GCA_000721075_03122; GCA_000721075_04557; GCA_000721075_04804; GCA_000721075_05875; GCA_000721075_06381; GCA_000721075_06983; GCA_000721075_07858
STAS domain: GCA_000721075_01483; GCA_000721075_02995; GCA_000721075_03122; GCA_000721075_05875; GCA_000721075_06983
STAS domain, and Protein serine/threonine phosphatase activity: GCA_000721075_01130; GCA_000721075_04557; GCA_000721075_04804; GCA_000721075_06381; GCA_000721075_07858
Fatty acid degradation, and Synthesis and degradation of ketone bodies: GCA_000721075_00048; GCA_000721075_00235; GCA_000721075_00282; GCA_000721075_00288; GCA_000721075_00662; GCA_000721075_00676; GCA_000721075_00677; GCA_000721075_00678; GCA_000721075_01114; GCA_000721075_01120; GCA_000721075_01331; GCA_000721075_01390; GCA_000721075_01495; GCA_000721075_01643; GCA_000721075_01644; GCA_000721075_01645; GCA_000721075_01646; GCA_000721075_01715; GCA_000721075_02137; GCA_000721075_02490; GCA_000721075_02562; GCA_000721075_02687; GCA_000721075_02981; GCA_000721075_02982; GCA_000721075_03184; GCA_000721075_03842; GCA_000721075_03843; GCA_000721075_03854; GCA_000721075_03923; GCA_000721075_03969; GCA_000721075_04200; GCA_000721075_04217; GCA_000721075_04218; GCA_000721075_04313; GCA_000721075_04418; GCA_000721075_04429; GCA_000721075_04430; GCA_000721075_05631; GCA_000721075_05667; GCA_000721075_05988; GCA_000721075_06872; GCA_000721075_07078; GCA_000721075_07198; GCA_000721075_07199; GCA_000721075_07443; GCA_000721075_07455; GCA_000721075_07469; GCA_000721075_08174
STAS domain, and Sigma factor PP2C-like phosphatases: GCA_000721075_03104; GCA_000721075_05268; GCA_000721075_05290; GCA_000721075_06374; GCA_000721075_07441
Mixed, incl. Synthesis and degradation of ketone bodies, and Enoyl-CoA hydratase/isomerase: GCA_000721075_00048; GCA_000721075_00282; GCA_000721075_00288; GCA_000721075_00662; GCA_000721075_00676; GCA_000721075_00677; GCA_000721075_00678; GCA_000721075_01114; GCA_000721075_01120; GCA_000721075_01331; GCA_000721075_01390; GCA_000721075_01643; GCA_000721075_01644; GCA_000721075_01645; GCA_000721075_01646; GCA_000721075_01715; GCA_000721075_02137; GCA_000721075_02490; GCA_000721075_02562; GCA_000721075_02687; GCA_000721075_03854; GCA_000721075_03923; GCA_000721075_03969; GCA_000721075_04217; GCA_000721075_04218; GCA_000721075_04313; GCA_000721075_04418; GCA_000721075_05631; GCA_000721075_05667; GCA_000721075_05988; GCA_000721075_07198; GCA_000721075_07199; GCA_000721075_07443; GCA_000721075_07469
DsrE/DsrF-like family, and Sigma factor antagonist activity: GCA_000721075_01909; GCA_000721075_03530; GCA_000721075_03615; GCA_000721075_06537; GCA_000721075_07693; GCA_000721075_08386
Mixed, incl. Synthesis and degradation of ketone bodies, and Geraniol degradation: GCA_000721075_00288; GCA_000721075_00662; GCA_000721075_00676; GCA_000721075_00677; GCA_000721075_00678; GCA_000721075_01114; GCA_000721075_01120; GCA_000721075_01331; GCA_000721075_01390; GCA_000721075_02137; GCA_000721075_02490; GCA_000721075_02562; GCA_000721075_02687; GCA_000721075_03854; GCA_000721075_03923; GCA_000721075_03969; GCA_000721075_04217; GCA_000721075_04218; GCA_000721075_04313; GCA_000721075_04418; GCA_000721075_05631; GCA_000721075_05667; GCA_000721075_05988; GCA_000721075_07198; GCA_000721075_07199; GCA_000721075_07443; GCA_000721075_07469
Mixed, incl. Putative diguanylate phosphodiesterase, and STAS domain: GCA_000721075_00512; GCA_000721075_05654; GCA_000721075_05655; GCA_000721075_05656; GCA_000721075_05658; GCA_000721075_05659
Thiolase, C-terminal domain, and 3-hydroxyacyl-CoA dehydrogenase, C-terminal domain: GCA_000721075_00288; GCA_000721075_01114; GCA_000721075_01120; GCA_000721075_01390; GCA_000721075_02562; GCA_000721075_02687; GCA_000721075_03854; GCA_000721075_03923; GCA_000721075_03969; GCA_000721075_04217; GCA_000721075_04218; GCA_000721075_05988; GCA_000721075_07198; GCA_000721075_07199; GCA_000721075_07469
